Organism: Breznakia blatticola. Proteins placed by automatic annotation (unreviewed entries).

Other members. Genes: EDD63_10159 (A0A4R8A8V7)

Pathway: L-methionine biosynthesis via salvage pathway (amino-acid biosynthesis) in Breznakia blatticola.
